Transport, Outer Membrane in Nitritalea halalkaliphila LW7
Subsystem of EMBL GEMs Nitritalea halalkaliphila LW7, a genome-scale metabolic model of Nitritalea halalkaliphila LW7. It holds 13 reactions and 5 genes.
The model file names no subsystems; reactions are grouped by the subsystem or pathway that their identifiers have in BiGG, VMH, KEGG or MetaCyc, so a group may be only a fragment of its pathway.

1. 2-oxobutanoate transport via diffusion (extracellular to periplasm)
   2-Oxobutanoate [extracellular space] <=> 2-Oxobutanoate [periplasm]
   Genes: WP_009057144.1

2. 3-methylbutanoic acid transport via diffusion (extracellular to periplasm)
   3-Methylbutanoic acid [extracellular space] <=> 3-Methylbutanoic acid [periplasm]
   Genes: WP_009057144.1

3. 3OXOADPt LPAREN ex RPAREN
   3-Oxoadipate [extracellular space] <=> 3-Oxoadipate [periplasm]

4. Fe-enterobactin transport via ton system (extracellular)
   Fe-enterobactin [extracellular space] + H+ [periplasm] => H+ [cytosol] + Fe-enterobactin [periplasm]

5. Guanine transport via diffusion (extracellular to periplasm)
   Guanine [extracellular space] <=> Guanine [periplasm]
   Genes: WP_009057144.1

6. 4-hydroxyphenylacetate transport via diffusion (extracellular to periplasm)
   4-Hydroxyphenylacetate [extracellular space] <=> 4-Hydroxyphenylacetate [periplasm]
   Genes: WP_083836509.1

7. KDO(2)-lipid IV A transport via vector (periplasm to extracellular)
   KDO(2)-lipid IV(A) [periplasm] => KDO(2)-lipid IV(A) [extracellular space]

8. Oxalate:Formate antiporter (extracellular to periplasm)
   Oxalate [extracellular space] <=> Oxalate [periplasm]
   Genes: WP_009057144.1

9. Toluene  outer membrane porin transport
   Toluene [extracellular space] <=> Toluene [periplasm]
   Genes: WP_009057144.1

10. Novobiocin transport via diffusion (extracellular to periplasm)
   Novobiocin [extracellular space] <=> Novobiocin [periplasm]
   Genes: none (spontaneous)

11. Novobiocin transport via TolC system
   H+ [periplasm] + Novobiocin [periplasm] => H+ [cytosol] + Novobiocin [extracellular space]
   Genes: WP_009055500.1 and WP_009056842.1 and WP_083836468.1

12. Rifampin transport via diffusion (extracellular to periplasm)
   Rifampin [extracellular space] <=> Rifampin [periplasm]
   Genes: none (spontaneous)

13. Rifampin transport via TolC system
   H+ [periplasm] + Rifampin [periplasm] => H+ [cytosol] + Rifampin [extracellular space]
   Genes: WP_009055500.1 and WP_009056842.1 and WP_083836468.1